Degradation of flavonoids - Lysobacter soli
KEGG pathway lsol00946
Organism: Lysobacter soli (Prokaryotes > Bacteria > other Gammaproteobacteria > Lysobacter)
Derived from the reference map by orthology, which does not show that the pathway is active here.
Class: Metabolism > Biosynthesis of other secondary metabolites

## Reactions
  Daidzin => Daidzein. Daidzin + H2O <=> Daidzein + beta-D-Glucose (R13051, EC 3.2.1.21). Catalysed by beta-glucosidase: GOY17_00610, GOY17_08890, GOY17_02755, GOY17_15325.
  Genistin => Genistein. Genistin + H2O <=> Genistein + beta-D-Glucose (R13052, EC 3.2.1.21). Catalysed by beta-glucosidase: GOY17_00610, GOY17_08890, GOY17_02755, GOY17_15325.
  Isoquercitrin => Quercetin. Isoquercitrin + H2O <=> Quercetin + beta-D-Glucose (R13065, EC 3.2.1.21). Catalysed by beta-glucosidase: GOY17_00610, GOY17_08890, GOY17_02755, GOY17_15325.
  Naringenin 7-O-beta-D-glucoside => Naringenin. Naringenin 7-O-beta-D-glucoside + H2O <=> Naringenin + beta-D-Glucose (R13081, EC 3.2.1.21). Catalysed by beta-glucosidase: GOY17_00610, GOY17_08890, GOY17_02755, GOY17_15325.
